Organism: Manihot esculenta
Source: MapMan bin assignment (MapMan store resource 540)

Genes assigned to this bin (1):
- LOC110600753 (3-hydroxyisobutyryl-CoA hydrolase-like protein 5)

MapMan bin: Secondary metabolism > phenolics > flavonoid biosynthesis > polyketide/acetate pathway > enoyl-CoA hydratase (ECH)
Identifier: 9.2.2.1.1
Parent bin: Secondary metabolism > phenolics > flavonoid biosynthesis > polyketide/acetate pathway
